A KEGG organism pathway
Organism: Nonomuraea phyllanthi (Prokaryotes > Bacteria > Actinomycetota > Nonomuraea)
Derived from the reference map by orthology, which does not show that the pathway is active here.

Reaction sequence 1 (genes listed for only part of it):
1) GTP => Formamidopyrimidine nucleoside triphosphate. GTP + H2O <=> Formamidopyrimidine nucleoside triphosphate (R00428, EC 3.5.4.16). Catalysed by GTP cyclohydrolase IA: folE (GBF35_07600), folE (GBF35_15805), folE (GBF35_50235); GTP cyclohydrolase IB: GBF35_30395.
2) Formamidopyrimidine nucleoside triphosphate => 2,5-Diaminopyrimidine nucleoside triphosphate. Formamidopyrimidine nucleoside triphosphate + H2O <=> 2,5-Diaminopyrimidine nucleoside triphosphate + Formate (R05046, EC 3.5.4.16). Catalysed by GTP cyclohydrolase IA: folE; GTP cyclohydrolase IB: GBF35_30395.
3) 2,5-Diaminopyrimidine nucleoside triphosphate <=> 2,5-Diamino-6-(5'-triphosphoryl-3',4'-trihydroxy-2'-oxopentyl)-amino-4-oxopyrimidine (R05048, EC 3.5.4.16). Catalysed by GTP cyclohydrolase IA: folE; GTP cyclohydrolase IB: GBF35_30395.
4) 2,5-Diamino-6-(5'-triphosphoryl-3',4'-trihydroxy-2'-oxopentyl)-amino-4-oxopyrimidine => 7,8-Dihydroneopterin 3'-triphosphate. 7,8-Dihydroneopterin 3'-triphosphate + H2O <=> 2,5-Diamino-6-(5'-triphosphoryl-3',4'-trihydroxy-2'-oxopentyl)-amino-4-oxopyrimidine (R04639, EC 3.5.4.16). Catalysed by GTP cyclohydrolase IA: folE; GTP cyclohydrolase IB: GBF35_30395.
5) 7,8-Dihydroneopterin 3'-triphosphate => Dihydroneopterin phosphate. Reaction R04638. No gene is listed for this step.
6) Dihydroneopterin phosphate => 7,8-Dihydroneopterin. Reaction R04621. No gene is listed for this step.
  Alternative to steps 5-6: 7,8-Dihydroneopterin 3'-triphosphate => 7,8-Dihydroneopterin. 7,8-Dihydroneopterin 3'-triphosphate + 3 H2O <=> 7,8-Dihydroneopterin + 3 Orthophosphate (R04620, EC 3.1.3.1). Catalysed by alkaline phosphatase D: GBF35_19580, GBF35_33725, GBF35_34280, GBF35_38040.
7) 7,8-Dihydroneopterin => 6-(Hydroxymethyl)-7,8-dihydropterin. 7,8-Dihydroneopterin <=> Glycolaldehyde + 6-(Hydroxymethyl)-7,8-dihydropterin (R03504, EC 4.1.2.25). Catalysed by 7,8-dihydroneopterin aldolase/epimerase/oxygenase: folB (GBF35_50220).
8) 6-(Hydroxymethyl)-7,8-dihydropterin => 6-Hydroxymethyl-7,8-dihydropterin diphosphate. ATP + 6-(Hydroxymethyl)-7,8-dihydropterin <=> AMP + 6-Hydroxymethyl-7,8-dihydropterin diphosphate (R03503, EC 2.7.6.3). Catalysed by 2-amino-4-hydroxy-6-hydroxymethyldihydropteridine diphosphokinase: folK (GBF35_50215).
9) From the product of step 7: 6-(Hydroxymethyl)-7,8-dihydropterin => Dihydropteroate. 6-(Hydroxymethyl)-7,8-dihydropterin + 4-Aminobenzoate <=> Dihydropteroate + H2O (R03066, EC 2.5.1.15). Catalysed by dihydropteroate synthase: folP (GBF35_49865), folP (GBF35_50230).
10) From the product of step 8: 6-Hydroxymethyl-7,8-dihydropterin diphosphate => Dihydropteroate. 6-Hydroxymethyl-7,8-dihydropterin diphosphate + 4-Aminobenzoate <=> Diphosphate + Dihydropteroate (R03067, EC 2.5.1.15). Catalysed by dihydropteroate synthase: folP.
11) Dihydropteroate => Dihydrofolate. ATP + Dihydropteroate + L-Glutamate <=> ADP + Orthophosphate + Dihydrofolate (R02237, EC 6.3.2.12, 6.3.2.17). Catalysed by dihydrofolate synthase / folylpolyglutamate synthase: GBF35_39095.
12) Dihydrofolate <=> Tetrahydrofolate. Reaction R00936 or R00939. No gene is listed for this step.

Reaction sequence 2 (genes listed for only part of it):
1) GTP => Formamidopyrimidine nucleoside triphosphate. Reaction R00428 (folE, GBF35_30395), as in step 1 of reaction sequence 1.
2) Formamidopyrimidine nucleoside triphosphate => 2,5-Diaminopyrimidine nucleoside triphosphate. Reaction R05046 (folE, GBF35_30395), as in step 2 of reaction sequence 1.
3) 2,5-Diaminopyrimidine nucleoside triphosphate => 2,5-Diamino-6-(5'-triphosphoryl-3',4'-trihydroxy-2'-oxopentyl)-amino-4-oxopyrimidine. Reaction R05048 (folE, GBF35_30395), as in step 3 of reaction sequence 1.
4) 2,5-Diamino-6-(5'-triphosphoryl-3',4'-trihydroxy-2'-oxopentyl)-amino-4-oxopyrimidine => 7,8-Dihydroneopterin 3'-triphosphate. Reaction R04639 (folE, GBF35_30395), as in step 4 of reaction sequence 1.
5) 7,8-Dihydroneopterin 3'-triphosphate => 6-Carboxy-5,6,7,8-tetrahydropterin. 7,8-Dihydroneopterin 3'-triphosphate + H2O <=> 6-Carboxy-5,6,7,8-tetrahydropterin + Acetaldehyde + Triphosphate (R09959, EC 4.1.2.50). Catalysed by 6-pyruvoyltetrahydropterin/6-carboxytetrahydropterin synthase: GBF35_15800, queD (GBF35_30400).
6) 6-Carboxy-5,6,7,8-tetrahydropterin => 7-Carboxy-7-carbaguanine. 6-Carboxy-5,6,7,8-tetrahydropterin <=> 7-Carboxy-7-carbaguanine + Ammonia (R10002, EC 4.3.99.3). Catalysed by 7-carboxy-7-deazaguanine synthase: GBF35_15795, queE (GBF35_30365).
7) 7-Carboxy-7-carbaguanine => 7-Cyano-7-carbaguanine. 2 ATP + Ammonia + 7-Carboxy-7-carbaguanine <=> 2 AMP + 2 Diphosphate + 7-Cyano-7-carbaguanine (R09978, EC 6.3.4.20). Catalysed by 7-cyano-7-deazaguanine synthase: queC (GBF35_30370).
8) 7-Cyano-7-carbaguanine => 7-Aminomethyl-7-carbaguanine. Reaction R07605. No gene is listed for this step.

Reaction sequence 3 (genes listed for only part of it):
1) GTP => (8S)-3',8-Cyclo-7,8-dihydroguanosine 5'-triphosphate. GTP + S-Adenosyl-L-methionine + Reduced acceptor <=> (8S)-3',8-Cyclo-7,8-dihydroguanosine 5'-triphosphate + 5'-Deoxyadenosine + L-Methionine + Acceptor (R09394, EC 4.1.99.22). Catalysed by GTP 3',8-cyclase: moaA (GBF35_32400), GBF35_50605, GBF35_50615.
2) (8S)-3',8-Cyclo-7,8-dihydroguanosine 5'-triphosphate => Precursor Z. (8S)-3',8-Cyclo-7,8-dihydroguanosine 5'-triphosphate + H2O <=> Precursor Z + Diphosphate (R11372, EC 4.6.1.17). Catalysed by cyclic pyranopterin monophosphate synthase: moaC (GBF35_45675).
3) Precursor Z => Molybdopterin. Precursor Z + 2 Thiocarboxy-[sulfur-carrier protein] <=> Molybdopterin + 2 Sulfur-carrier protein (R09395, EC 2.8.1.12). Catalysed by molybdopterin synthase catalytic subunit: GBF35_43960.
4) Molybdopterin => Adenylated molybdopterin. Reaction R09726. No gene is listed for this step.
5) Adenylated molybdopterin => Molybdoenzyme molybdenum cofactor. Adenylated molybdopterin + Molybdate <=> Molybdoenzyme molybdenum cofactor + AMP + H2O (R09735, EC 2.10.1.1). Catalysed by molybdopterin molybdotransferase: GBF35_11880, GBF35_45680.

Further reactions:
  GTP => 2,5-Diamino-6-(5-phospho-D-ribosylamino)pyrimidin-4(3H)-one. GTP + 4 H2O <=> Formate + 2,5-Diamino-6-(5-phospho-D-ribosylamino)pyrimidin-4(3H)-one + 2 Orthophosphate (R00425, EC 3.5.4.25). Catalysed by 3,4-dihydroxy 2-butanone 4-phosphate synthase / GTP cyclohydrolase II: GBF35_18190.
  7,8-Dihydroneopterin 3'-triphosphate => 6-Pyruvoyltetrahydropterin. 7,8-Dihydroneopterin 3'-triphosphate <=> 6-Pyruvoyltetrahydropterin + Triphosphate (R04286, EC 4.2.3.12). Catalysed by 6-pyruvoyltetrahydropterin/6-carboxytetrahydropterin synthase: GBF35_15800, queD.
  7,8-Dihydroneopterin => 7,8-Dihydroxanthopterin. 7,8-Dihydroneopterin + Oxygen <=> 7,8-Dihydroxanthopterin + Formate + Glycolaldehyde (R11037, EC 1.13.11.81). Catalysed by 7,8-dihydroneopterin aldolase/epimerase/oxygenase: folB.
  7,8-Dihydroneopterin <=> 7,8-Dihydromonapterin (R11073, EC 5.1.99.8). Catalysed by 7,8-dihydroneopterin aldolase/epimerase/oxygenase: folB.
  Tetrahydrofolate <=> THF-L-glutamate. ATP + Tetrahydrofolate + L-Glutamate <=> ADP + Orthophosphate + THF-L-glutamate (R00942, EC 6.3.2.17). Catalysed by dihydrofolate synthase / folylpolyglutamate synthase: GBF35_39095.
  Tetrahydrobiopterin => 4a-Hydroxytetrahydrobiopterin. L-Phenylalanine + Tetrahydrobiopterin + Oxygen <=> L-Tyrosine + 4a-Hydroxytetrahydrobiopterin (R07211, EC 1.14.16.1). Catalysed by phenylalanine-4-hydroxylase: GBF35_43890.
  4a-Hydroxytetrahydrobiopterin => Dihydrobiopterin. 4a-Hydroxytetrahydrobiopterin <=> Dihydrobiopterin + H2O (R04734, EC 4.2.1.96). Catalysed by 4a-hydroxytetrahydrobiopterin dehydratase: GBF35_40290, GBF35_41725.
  Chorismate => 4-Amino-4-deoxychorismate. Chorismate + L-Glutamine <=> 4-Amino-4-deoxychorismate + L-Glutamate (R01716, EC 2.6.1.85). Catalysed by para-aminobenzoate synthetase component II: GBF35_00755; para-aminobenzoate synthetase component I: GBF35_33955.
  THF-polyglutamate <=> THF-polyglutamate. ATP + THF-polyglutamate(n) + L-Glutamate <=> ADP + Orthophosphate + THF-polyglutamate(n+1) (R04241, EC 6.3.2.17). Catalysed by dihydrofolate synthase / folylpolyglutamate synthase: GBF35_39095.

Other genes on the map:
  [EC:3.1.3.1]

The pathway described above: Folate biosynthesis - Nonomuraea phyllanthi
KEGG pathway now00790
Class: Metabolism > Metabolism of cofactors and vitamins
